EMBL GEMs Globicatella sulfidifaciens DSM 15739: Glycerophospholipid metabolism
Organism: Globicatella sulfidifaciens DSM 15739
64 reactions and 7 genes.
The model file names no subsystems; reactions are grouped by the subsystem or pathway that their identifiers have in BiGG, VMH, KEGG or MetaCyc, so a group may be only a fragment of its pathway.

1. Acyl-(acyl carrier protein):phosphate acyltransferase (C12:0)
   Dodecanoyl-ACP (n-C12:0ACP) + H+ + Phosphate → Acyl carrier protein + Dodecanoly-phosphate (n-C12:0)  (cytosol)
   Genes: WP_078756026.1

2. Acyl-phosphate:glycerol-3-phosphate acyltransferase (C12:0)
   Dodecanoly-phosphate (n-C12:0) + Glycerol 3-phosphate → 1-dodecanoyl-sn-glycerol 3-phosphate + H+ + Phosphate  (cytosol)
   Genes: WP_078755591.1

3. 1-tetradecanoyl-sn-glycerol 3-phosphate O-acyltransferase (n-C12:0), EC 2.3.1.51
   1-dodecanoyl-sn-glycerol 3-phosphate + Dodecanoyl-ACP (n-C12:0ACP) → Acyl carrier protein + 1,2-didodecanoyl-sn-glycerol 3-phosphate  (cytosol)

4. CDP-diacylglycerol synthetase (n-C12:0), EC 2.7.7.41
   CTP + H+ + 1,2-didodecanoyl-sn-glycerol 3-phosphate → CDP-1,2-didodecanoylglycerol + Diphosphate  (cytosol)
   Genes: WP_078755832.1

5. Phosphatidylserine syntase (n-C12:0), EC 2.7.8.8
   CDP-1,2-didodecanoylglycerol + L-Serine → CMP + H+ + Phosphatidylserine (didodecanoyl, n-C12:0)  (cytosol)

6. Phosphatidylserine decarboxylase (n-C12:0), EC 4.1.1.65
   H+ + Phosphatidylserine (didodecanoyl, n-C12:0) → CO2 + Phosphatidylethanolamine (didodecanoyl, n-C12:0)  (cytosol)

7. Acyl-(acyl carrier protein):phosphate acyltransferase (C14:0)
   H+ + Myristoyl-ACP (n-C14:0ACP) + Phosphate → Acyl carrier protein + Tetradecanoyl-phosphate (n-C14:0)  (cytosol)
   Genes: WP_078756026.1

8. Acyl-phosphate:glycerol-3-phosphate acyltransferase (C14:0)
   Glycerol 3-phosphate + Tetradecanoyl-phosphate (n-C14:0) → 1-tetradecanoyl-sn-glycerol 3-phosphate + H+ + Phosphate  (cytosol)
   Genes: WP_078755591.1

9. 1-tetradecanoyl-sn-glycerol 3-phosphate O-acyltransferase (n-C14:0), EC 2.3.1.51
   1-tetradecanoyl-sn-glycerol 3-phosphate + Myristoyl-ACP (n-C14:0ACP) → Acyl carrier protein + 1,2-ditetradecanoyl-sn-glycerol 3-phosphate  (cytosol)

10. CDP-diacylglycerol synthetase (n-C14:0), EC 2.7.7.41
   CTP + H+ + 1,2-ditetradecanoyl-sn-glycerol 3-phosphate → CDP-1,2-ditetradecanoylglycerol + Diphosphate  (cytosol)
   Genes: WP_078755832.1

11. Phosphatidylserine syntase (n-C14:0)
   CDP-1,2-ditetradecanoylglycerol + L-Serine → CMP + H+ + Phosphatidylserine (ditetradecanoyl, n-C14:0)  (cytosol)

12. Phosphatidylserine decarboxylase (n-C14:0)
   H+ + Phosphatidylserine (ditetradecanoyl, n-C14:0) → CO2 + Phosphatidylethanolamine (ditetradecanoyl, n-C14:0)  (cytosol)

13. Acyl-(acyl carrier protein):phosphate acyltransferase (C14:1)
   H+ + Phosphate + Cis-tetradec-7-enoyl-[acyl-carrier protein] (n-C14:1) → Acyl carrier protein + Tetradecanoyl-phosphate (n-C14:1)  (cytosol)
   Genes: WP_078756026.1

14. Acylphosphatase (C14:1)
   H2O + Tetradecanoyl-phosphate (n-C14:1) → 2 H+ + Phosphate + Tetradecenoate (n-C14:1)  (cytosol)

15. 2-acyl-glycerophospho-ethanolamine acyltransferase (n-C14:1)
   2-Acyl-sn-glycero-3-phosphoethanolamine (n-C14:1) + ATP + Tetradecenoate (n-C14:1) → AMP + Phosphatidylethanolamine (ditetradec-7-enoyl, n-C14:1) + Diphosphate  (cytosol)

16. Acyl-(acyl carrier protein):phosphate acyltransferase (C16:0)
   H+ + Palmitoyl-ACP (n-C16:0ACP) + Phosphate → Acyl carrier protein + Hexadecanoyl-phosphate (n-C16:0)  (cytosol)
   Genes: WP_078756026.1

17. Acyl-phosphate:glycerol-3-phosphate acyltransferase (C16:0)
   Glycerol 3-phosphate + Hexadecanoyl-phosphate (n-C16:0) → 1-hexadecanoyl-sn-glycerol 3-phosphate + H+ + Phosphate  (cytosol)
   Genes: WP_078755591.1

18. 1-hexadecanoyl-sn-glycerol 3-phosphate O-acyltransferase (n-C16:0), EC 2.3.1.51
   1-hexadecanoyl-sn-glycerol 3-phosphate + Palmitoyl-ACP (n-C16:0ACP) → Acyl carrier protein + 1,2-dihexadecanoyl-sn-glycerol 3-phosphate  (cytosol)

19. CDP-diacylglycerol synthetase (n-C16:0), EC 2.7.7.41
   CTP + H+ + 1,2-dihexadecanoyl-sn-glycerol 3-phosphate → CDP-1,2-dihexadecanoylglycerol + Diphosphate  (cytosol)
   Genes: WP_078755832.1

20. Phosphatidylserine syntase (n-C16:0), EC 2.7.8.8
   CDP-1,2-dihexadecanoylglycerol + L-Serine → CMP + H+ + Phosphatidylserine (dihexadecanoyl, n-C16:0)  (cytosol)

21. Phosphatidylserine decarboxylase (n-C16:0), EC 4.1.1.65
   H+ + Phosphatidylserine (dihexadecanoyl, n-C16:0) → CO2 + Phosphatidylethanolamine (dihexadecanoyl, n-C16:0)  (cytosol)

22. Acyl-(acyl carrier protein):phosphate acyltransferase (C16:1)
   H+ + Cis-hexadec-9-enoyl-[acyl-carrier protein] (n-C16:1) + Phosphate → Acyl carrier protein + Hexadecanoyl-phosphate (n-C16:1)  (cytosol)
   Genes: WP_078756026.1

23. Acyl-phosphate:glycerol-3-phosphate acyltransferase (C16:1)
   Glycerol 3-phosphate + Hexadecanoyl-phosphate (n-C16:1) → 1-hexadec-9-enoyl-sn-glycerol 3-phosphate + H+ + Phosphate  (cytosol)
   Genes: WP_078755591.1

24. 1-hexadec-7-enoyl-sn-glycerol 3-phosphate O-acyltransferase (n-C16:1), EC 2.3.1.51
   1-hexadec-9-enoyl-sn-glycerol 3-phosphate + Cis-hexadec-9-enoyl-[acyl-carrier protein] (n-C16:1) → Acyl carrier protein + 1,2-dihexadec-9-enoyl-sn-glycerol 3-phosphate  (cytosol)

25. CDP-diacylglycerol synthetase (n-C16:1), EC 2.7.7.41
   CTP + H+ + 1,2-dihexadec-9-enoyl-sn-glycerol 3-phosphate → CDP-1,2-dihexadec-9-enoylglycerol + Diphosphate  (cytosol)
   Genes: WP_078755832.1

26. CDP-Diacylglycerol pyrophostatase (n-C16:1), EC 3.6.1.26
   CDP-1,2-dihexadec-9-enoylglycerol + H2O → CMP + 2 H+ + 1,2-dihexadec-9-enoyl-sn-glycerol 3-phosphate  (cytosol)

27. Acyl-(acyl carrier protein):phosphate acyltransferase (C18:0)
   H+ + Octadecanoyl-ACP (n-C18:0ACP) + Phosphate → Acyl carrier protein + Octadecanoyl-phosphate (n-C18:0)  (cytosol)
   Genes: WP_078756026.1

28. Acyl-phosphate:glycerol-3-phosphate acyltransferase (C18:0)
   Glycerol 3-phosphate + Octadecanoyl-phosphate (n-C18:0) → 1-octadecanoyl-sn-glycerol 3-phosphate + H+ + Phosphate  (cytosol)
   Genes: WP_078755591.1

29. 1-octadecanoyl-sn-glycerol 3-phosphate O-acyltransferase (n-C18:0), EC 2.3.1.51
   1-octadecanoyl-sn-glycerol 3-phosphate + Octadecanoyl-ACP (n-C18:0ACP) → Acyl carrier protein + 1,2-dioctadecanoyl-sn-glycerol 3-phosphate  (cytosol)

30. CDP-diacylglycerol synthetase (n-C18:0), EC 2.7.7.41
   CTP + H+ + 1,2-dioctadecanoyl-sn-glycerol 3-phosphate → CDP-1,2-dioctadecanoylglycerol + Diphosphate  (cytosol)
   Genes: WP_078755832.1

31. Phosphatidylserine syntase (n-C18:0), EC 2.7.8.8
   CDP-1,2-dioctadecanoylglycerol + L-Serine → CMP + H+ + Phosphatidylserine (dioctadecanoyl, n-C18:0)  (cytosol)

32. Phosphatidylserine decarboxylase (n-C18:0), EC 4.1.1.65
   H+ + Phosphatidylserine (dioctadecanoyl, n-C18:0) → CO2 + Phosphatidylethanolamine (dioctadecanoyl, n-C18:0)  (cytosol)

33. Acyl-(acyl carrier protein):phosphate acyltransferase (C18:1)
   H+ + Cis-octadec-11-enoyl-[acyl-carrier protein] (n-C18:1) + Phosphate → Acyl carrier protein + Octadecanoyl-phosphate (n-C18:1)  (cytosol)
   Genes: WP_078756026.1

34. Acyl-phosphate:glycerol-3-phosphate acyltransferase (C18:1)
   Glycerol 3-phosphate + Octadecanoyl-phosphate (n-C18:1) → 1-octadec-11-enoyl-sn-glycerol 3-phosphate + H+ + Phosphate  (cytosol)
   Genes: WP_078755591.1

35. 1-octadec-7-enoyl-sn-glycerol 3-phosphate O-acyltransferase (n-C18:1), EC 2.3.1.51
   1-octadec-11-enoyl-sn-glycerol 3-phosphate + Cis-octadec-11-enoyl-[acyl-carrier protein] (n-C18:1) → Acyl carrier protein + 1,2-dioctadec-11-enoyl-sn-glycerol 3-phosphate  (cytosol)

36. Lysophospholipase L2 (2-acylglycerophosphotidate, n-C12:0), EC 3.1.1.5
   2-dodecanoyl-sn-glycerol 3-phosphate + H2O → Dodecanoate (n-C12:0) + Glycerol 3-phosphate + 2 H+  (cytosol)

37. Glycerol-3-phosphate acyltransferase (C12:0), EC 2.3.1.15
   Dodecanoyl-ACP (n-C12:0ACP) + Glycerol 3-phosphate → 1-dodecanoyl-sn-glycerol 3-phosphate + Acyl carrier protein  (cytosol)
   Genes: WP_078756026.1

38. Glycerol-3-phosphate acyltransferase (C14:0), EC 2.3.1.15
   Glycerol 3-phosphate + Myristoyl-ACP (n-C14:0ACP) → 1-tetradecanoyl-sn-glycerol 3-phosphate + Acyl carrier protein  (cytosol)
   Genes: WP_078756026.1

39. Glycerol-3-phosphate acyltransferase (C16:0), EC 2.3.1.15
   Glycerol 3-phosphate + Palmitoyl-ACP (n-C16:0ACP) → 1-hexadecanoyl-sn-glycerol 3-phosphate + Acyl carrier protein  (cytosol)
   Genes: WP_078755591.1 or WP_078756026.1

40. Glycerol-3-phosphate acyltransferase (C16:1), EC 2.3.1.15
   Glycerol 3-phosphate + Cis-hexadec-9-enoyl-[acyl-carrier protein] (n-C16:1) → 1-hexadec-9-enoyl-sn-glycerol 3-phosphate + Acyl carrier protein  (cytosol)
   Genes: WP_078755591.1 or WP_078756026.1

41. Glycerol-3-phosphate acyltransferase (C18:0), EC 2.3.1.15
   Glycerol 3-phosphate + Octadecanoyl-ACP (n-C18:0ACP) → 1-octadecanoyl-sn-glycerol 3-phosphate + Acyl carrier protein  (cytosol)
   Genes: WP_078755591.1 or WP_078756026.1

42. Glycerol-3-phosphate acyltransferase (C18:1), EC 2.3.1.15
   Glycerol 3-phosphate + Cis-octadec-11-enoyl-[acyl-carrier protein] (n-C18:1) → 1-octadec-11-enoyl-sn-glycerol 3-phosphate + Acyl carrier protein  (cytosol)
   Genes: WP_078755591.1 or WP_078756026.1

43. Glycerol-3-phosphate dehydrogenase (NAD), EC 1.1.1.94
   Glycerol 3-phosphate + NAD+ ⇌ Dihydroxyacetone phosphate + H+ + NADH  (cytosol)
   Genes: WP_078755250.1

44. Glycerol 3 phosphate dehydrogenase  menaquinone 7
   Glycerol 3-phosphate + Menaquinone 7 → Dihydroxyacetone phosphate + Menaquinol 7  (cytosol)
   Genes: WP_078756355.1

45. Lysophospholipase L2 (2-acylglycerophosphotidate, n-C14:0), EC 3.1.1.5
   2-tetradecanoyl-sn-glycerol 3-phosphate + H2O → Glycerol 3-phosphate + 2 H+ + Tetradecanoate (n-C14:0)  (cytosol)

46. Lysophospholipase L2 (2-acylglycerophosphotidate, n-C16:1)
   2-hexadec-9-enoyl-sn-glycerol 3-phosphate + H2O → Glycerol 3-phosphate + 2 H+ + Hexadecenoate (n-C16:1)  (cytosol)

47. Lysophospholipase L2 (2-acylglycerophosphotidate, n-C18:0), EC 3.1.1.5
   2-octadecanoyl-sn-glycerol 3-phosphate + H2O → Glycerol 3-phosphate + 2 H+ + Octadecanoate (n-C18:0)  (cytosol)

48. Lysophospholipase L2 (2-acylglycerophosphotidate, n-C18:1)
   2-octadec-11-enoyl-sn-glycerol 3-phosphate + H2O → Glycerol 3-phosphate + 2 H+ + Octadecenoate (n-C18:1)  (cytosol)

49. Lysophospholipase L2 (2-acylglycerophosphoethanolamine, n-C12:0)
   2-Acyl-sn-glycero-3-phosphoethanolamine (n-C12:0) + H2O → Dodecanoate (n-C12:0) + Sn-Glycero-3-phosphoethanolamine + H+  (cytosol)

50. Glycerophosphodiester phosphodiesterase (Glycerophosphoethanolamine), EC 3.1.4.46
   Sn-Glycero-3-phosphoethanolamine + H2O → Ethanolamine + Glycerol 3-phosphate + H+  (cytosol)
   Genes: WP_078755947.1

51. Lysophospholipase L2 (2-acylglycerophosphoethanolamine, n-C14:0)
   2-Acyl-sn-glycero-3-phosphoethanolamine (n-C14:0) + H2O → Sn-Glycero-3-phosphoethanolamine + H+ + Tetradecanoate (n-C14:0)  (cytosol)

52. Lysophospholipase L2 (2-acylglycerophosphoethanolamine, n-C16:0), EC 3.1.1.5
   2-Acyl-sn-glycero-3-phosphoethanolamine (n-C16:0) + H2O → Sn-Glycero-3-phosphoethanolamine + H+ + Hexadecanoate (n-C16:0)  (cytosol)
   Genes: WP_078754932.1

53. Lysophospholipase L2 (2-acylglycerophosphoethanolamine, n-C18:0), EC 3.1.1.5
   2-Acyl-sn-glycero-3-phosphoethanolamine (n-C18:0) + H2O → Sn-Glycero-3-phosphoethanolamine + H+ + Octadecanoate (n-C18:0)  (cytosol)
   Genes: WP_078754932.1

54. Phospholipase A1 (phosphatidate, n-C12:0) (periplasm), EC 3.1.1.32
   H2O + 1,2-didodecanoyl-sn-glycerol 3-phosphate → 2-dodecanoyl-sn-glycerol 3-phosphate + Dodecanoate (n-C12:0)  (periplasm)

55. Phospholipase A1 (phosphatidate, n-C14:0) (periplasm), EC 3.1.1.32
   H2O + 1,2-ditetradecanoyl-sn-glycerol 3-phosphate → 2-tetradecanoyl-sn-glycerol 3-phosphate + Tetradecanoate (n-C14:0)  (periplasm)

56. Phospholipase A1 (phosphatidate, n-C16:1) (periplasm)
   H2O + 1,2-dihexadec-9-enoyl-sn-glycerol 3-phosphate → 2-hexadec-9-enoyl-sn-glycerol 3-phosphate + Hexadecenoate (n-C16:1)  (periplasm)

57. Phospholipase A1 (phosphatidate, n-C18:0) (periplasm), EC 3.1.1.32
   H2O + 1,2-dioctadecanoyl-sn-glycerol 3-phosphate → 2-octadecanoyl-sn-glycerol 3-phosphate + Octadecanoate (n-C18:0)  (periplasm)

58. Phospholipase A1 (phosphatidate, n-C18:1) (periplasm)
   H2O + 1,2-dioctadec-11-enoyl-sn-glycerol 3-phosphate → 2-octadec-11-enoyl-sn-glycerol 3-phosphate + Octadecenoate (n-C18:1)  (periplasm)

59. Phospholipase A1 (phosphatidylethanolamine, n-C12:0) (periplasm)
   H2O + Phosphatidylethanolamine (didodecanoyl, n-C12:0) → 2-Acyl-sn-glycero-3-phosphoethanolamine (n-C12:0) + Dodecanoate (n-C12:0) + H+  (periplasm)

60. Phospholipase A1 (phosphatidylethanolamine, n-C14:0) (periplasm)
   H2O + Phosphatidylethanolamine (ditetradecanoyl, n-C14:0) → 2-Acyl-sn-glycero-3-phosphoethanolamine (n-C14:0) + H+ + Tetradecanoate (n-C14:0)  (periplasm)

61. Phospholipase A1 (phosphatidylethanolamine, n-C14:1) (periplasm)
   H2O + Phosphatidylethanolamine (ditetradec-7-enoyl, n-C14:1) → 2-Acyl-sn-glycero-3-phosphoethanolamine (n-C14:1) + H+ + Tetradecenoate (n-C14:1)  (periplasm)

62. Phospholipase A1 (phosphatidylethanolamine, n-C16:0) (periplasm), EC 3.1.1.32
   H2O + Phosphatidylethanolamine (dihexadecanoyl, n-C16:0) → 2-Acyl-sn-glycero-3-phosphoethanolamine (n-C16:0) + H+ + Hexadecanoate (n-C16:0)  (periplasm)

63. Phospholipase A1 (phosphatidylethanolamine, n-C18:0) (periplasm), EC 3.1.1.32
   H2O + Phosphatidylethanolamine (dioctadecanoyl, n-C18:0) → 2-Acyl-sn-glycero-3-phosphoethanolamine (n-C18:0) + H+ + Octadecanoate (n-C18:0)  (periplasm)

64. Sulfite reductase
   5 H+ + 3 NADH + Sulfite → 3 H2O + Hydrogen sulfide + 3 NAD+  (cytosol)